L-phenylalanine biosynthesis in Bacillus safensis

Class: Amino-acid biosynthesis. Proteins placed by automatic annotation (unreviewed entries).

Sub-pathway: phenylpyruvate from prephenate
Step 1 of 1: prephenate dehydratase (EC 4.2.1.51). Genes: pheA (FX981_02859, A0A5C0WKM8)
  prephenate + H(+) = 3-phenylpyruvate + CO2 + H2O [RHEA:21648]
